Alanine, aspartate and glutamate metabolism in Candida dubliniensis (strain CD36 / ATCC MYA-646 / CBS 7987 / NCPF 3949 / NRRL Y-17841)
Subsystem of Path2Models BMID000000140230, a genome-scale metabolic model of Candida dubliniensis (strain CD36 / ATCC MYA-646 / CBS 7987 / NCPF 3949 / NRRL Y-17841). It holds 29 reactions and 28 genes.
The model assigns no subsystems; reactions are grouped by the KEGG pathway of their KEGG reaction, so a group may be only a fragment of its pathway. Arrows are two-way because the pipeline did not curate directions.

- H2O + L-glutamine zwitterion + 5-phosphoribosyl diphosphate <-> diphosphate(3-) + 5-phosphonato-D-ribosylaminium(1-) + L-glutamate in the intracellular. 5-phosphoribosylamine:diphosphate phospho-alpha-D-ribosyltransferase (glutamate-amidating) (EC 2.4.2.14), encoded by ADE4 [CD36_07230].
- H2O + 2 ATP + L-glutamine zwitterion + bicarbonate <-> 2 H(+) + carbamoyl phosphate(2-) + 2 ADP + L-glutamate + phosphate in the intracellular. hydrogen-carbonate:L-glutamine amido-ligase (ADP-forming, carbamate-phosphorylating) (EC 6.3.5.5), encoded by CPA2 [CD36_26340] or URA2 [CD36_32590] or CPA1 [CD36_41540].
- H(+) + N-carbamoyl-L-aspartate(2-) + phosphate <-> carbamoyl phosphate(2-) + L-aspartate(1-) in the intracellular. carbamoyl-phosphate:L-aspartate carbamoyltransferase (EC 2.1.3.2), encoded by URA2 [CD36_32590].
- H(+) + IMP(2-) + L-aspartate(1-) + GTP <-> 2 H(+) + GDP(2-) + N(6)-(1,2-dicarboxylatoethyl)-AMP(4-) + phosphate in the intracellular. IMP:L-aspartate ligase (GDP-forming) (EC 6.3.4.4), encoded by ADE12 [CD36_09080].
- AMP + fumarate(2-) <-> N(6)-(1,2-dicarboxylatoethyl)-AMP(4-) in the intracellular. N6-(1,2-dicarboxyethyl)AMP AMP-lyase (fumarate-forming) (EC 4.3.2.2), encoded by ADE13 [CD36_31680].
- H2O + ATP + L-glutamine zwitterion + L-aspartate(1-) <-> H(+) + diphosphate(3-) + AMP + L-asparagine zwitterion + L-glutamate in the intracellular. L-aspartate:L-glutamine amido-ligase (AMP-forming) (EC 6.3.5.4), encoded by ASN1 [CD36_23240] or CD36_35170.
- NH4(+) + L-aspartate(1-) <-> L-asparagine zwitterion + H2O in the intracellular. L-Asparagine amidohydrolase (EC 3.5.1.1, 3.5.1.38, 3.5.5.4), encoded by CD36_35170 or ASN1 [CD36_23240].
- H(+) + diphosphate(3-) + AMP + L-asparagine zwitterion <-> NH4(+) + ATP + L-aspartate(1-) in the intracellular. L-aspartate:ammonia ligase (AMP-forming) (EC 6.3.1.1, 6.3.5.4), encoded by ASN1 [CD36_23240] or CD36_35170.
- oxaloacetate + L-glutamate <-> 2-oxoglutarate + L-aspartate(1-) in the intracellular. L-Aspartate:2-oxoglutarate aminotransferase (EC 2.6.1.1), encoded by AAT1 [CD36_19740] or AAT21 [CD36_33240] or AAT22 [CD36_41200] or ALT1 [CD36_83480].
- pyruvate + L-glutamate <-> 2-oxoglutarate + L-alanine zwitterion in the intracellular. L-Alanine:2-oxoglutarate aminotransferase (EC 2.6.1.2), encoded by ALT1 [CD36_83480] or CD36_64910 or AAT1 [CD36_19740] or AAT21 [CD36_33240] or AAT22 [CD36_41200].
- H(+) + 2-oxoglutarate + L-glutamine zwitterion + NADPH <-> NADP(+) + 2 L-glutamate in the intracellular. L-Glutamate:NADP+ oxidoreductase (transaminating) (EC 1.4.1.13), encoded by GLT1 [CD36_06130] or GDH2 [CD36_22140] or AAT22 [CD36_41200] or GDH3 [CD36_45660].
- H(+) + NADH(2-) + 2-oxoglutarate + L-glutamine zwitterion <-> NAD(+) + 2 L-glutamate in the intracellular. L-glutamate:NAD+ oxidoreductase (transaminating) (EC 1.4.1.14), encoded by GLT1 [CD36_06130] or GDH2 [CD36_22140] or AAT22 [CD36_41200] or GDH3 [CD36_45660].
- H2O + NAD(+) + L-glutamate <-> H(+) + NADH(2-) + NH4(+) + 2-oxoglutarate in the intracellular. L-glutamate:NAD+ oxidoreductase (deaminating) (EC 1.4.1.2, 1.4.1.3, 1.4.1.4), encoded by GDH2 [CD36_22140] or GDH3 [CD36_45660] or GLT1 [CD36_06130] or AAT22 [CD36_41200].
- H2O + NADP(+) + L-glutamate <-> H(+) + NH4(+) + 2-oxoglutarate + NADPH in the intracellular. L-Glutamate:NADP+ oxidoreductase (deaminating) (EC 1.4.1.13, 1.4.1.2, 1.4.1.3, 1.4.1.4), encoded by GDH3 [CD36_45660] or GLT1 [CD36_06130] or GDH2 [CD36_22140] or AAT22 [CD36_41200].
- 4-oxobutanoate + L-glutamate <-> 4-aminobutanoate + 2-oxoglutarate in the intracellular. 4-aminobutanoate:2-oxoglutarate aminotransferase (EC 2.6.1.19), encoded by UGA11 [CD36_18350] or UGA1 [CD36_18820].
- H(+) + L-glutamate <-> CO(2) + 4-aminobutanoate in the intracellular. L-glutamate 1-carboxy-lyase (4-aminobutanoate-forming) (EC 4.1.1.15, 4.1.1.19), encoded by CD36_10760 or GAD1 [CD36_10950] or CD36_80590.
- 4-oxobutanoate + L-alanine zwitterion <-> 4-aminobutanoate + pyruvate in the intracellular. 4-aminobutyrate transaminase (pyruvate dependent) (EC 2.6.1.-, 2.6.1.96), encoded by UGA11 [CD36_18350] or UGA1 [CD36_18820].
- pyruvate + glycine <-> L-alanine zwitterion + glyoxylate in the intracellular. L-Alanine:glyoxylate aminotransferase (EC 2.6.1.44), encoded by CD36_64910 or ALT1 [CD36_83480].
- H2O + L-alanine zwitterion + NAD(+) <-> H(+) + NADH(2-) + NH4(+) + pyruvate in the intracellular. L-Alanine:NAD+ oxidoreductase (deaminating) (EC 1.4.1.1), encoded by CD36_64910 or ALT1 [CD36_83480].
- 2 H(+) + NADH(2-) + succinate(2-) <-> 4-oxobutanoate + H2O + NAD(+) in the intracellular. Succinate-semialdehyde:NAD+ oxidoreductase (EC 1.2.1.16, 1.2.1.24), encoded by CD36_83470.
- 2 H2O + (S)-1-pyrroline-5-carboxylate + NAD(+) <-> H(+) + NADH(2-) + L-glutamate in the intracellular. (S)-1-pyrroline-5-carboxylate:NAD+ oxidoreductase (EC 1.5.1.-, 1.5.1.12), encoded by PUT2 [CD36_54480].
- H(+) + L-glutamine zwitterion + ADP + phosphate <-> NH4(+) + ATP + L-glutamate in the intracellular. L-Glutamate:ammonia ligase (ADP-forming) (EC 6.3.1.2), encoded by GLN1 [CD36_30510].
- 2 H2O + (S)-1-pyrroline-5-carboxylate + NADP(+) <-> H(+) + NADPH + L-glutamate in the intracellular. (S)-1-pyrroline-5-carboxylate:NADP+ oxidoreductase (EC 1.5.1.12), encoded by PUT2 [CD36_54480].
- L-glutamine zwitterion + beta-D-fructofuranose 6-phosphate(2-) <-> 2-ammonio-2-deoxy-D-glucopyranose 6-phosphate(1-) + L-glutamate in the intracellular. L-glutamine:D-fructose-6-phosphate isomerase (deaminating) (EC 2.6.1.16), encoded by GFA1 [CD36_82250] or NAG1 [CD36_65540].
- H2O + L-glutamine zwitterion <-> NH4(+) + L-glutamate in the intracellular. L-Glutamine amidohydrolase (EC 1.4.1.13, 1.4.7.1, 3.5.1.2, 3.5.1.38, 4.3.3.6, 6.3.5.4, 6.3.5.5), encoded by GLN1 [CD36_30510].
- 2 H(+) + succinate(2-) + NADPH <-> 4-oxobutanoate + H2O + NADP(+) in the intracellular. Succinate-semialdehyde:NADP+ oxidoreductase (EC 1.2.1.16, 1.2.1.79), encoded by CD36_83470.
- pyruvate + L-aspartate(1-) <-> L-alanine zwitterion + oxaloacetate in the intracellular. L-alanine:oxaloacetate aminotransferase (EC 2.6.1.12), encoded by CD36_64910 or ALT1 [CD36_83480].
- H(+) + diphosphate(3-) + AMP + (N(omega)-L-arginino)succinate(1-) <-> L-citrulline zwitterion + ATP + L-aspartate(1-) in the intracellular. L-Citrulline:L-aspartate ligase (AMP-forming) (EC 6.3.4.5), encoded by ARG1 [CD36_25720].
- L-argininium(1+) + fumarate(2-) <-> (N(omega)-L-arginino)succinate(1-) in the intracellular. 2-(Nomega-L-arginino)succinate arginine-lyase (fumarate-forming) (EC 4.3.2.1), encoded by ARG4 [CD36_73220].